Organism: Boechera stricta
Source: BstrictaCyc enzyme list, placed on PMN pathways by enzyme name (computationally predicted pathway/genome database)

Reactions in order:
1. UDP-α-D-glucose => H2O + UDP-4-dehydro-6-deoxy-α-D-glucose (EC 4.2.1.76)
   enzyme: UDP-glucose 4,6-dehydratase, encoded by Bostr.7128s0308, Bostr.28625s0228, Bostr.20129s0290, Bostr.0124s0139
2. UDP-4-dehydro-6-deoxy-α-D-glucose <=> UDP-4-dehydro-β-L-rhamnose (EC 5.1.3)
   enzyme: UDP-4-dehydro-6-deoxy-alpha-D-glucose 3,5-epimerase, encoded by Bostr.7128s0308, Bostr.28625s0228, Bostr.22157s0022, Bostr.20129s0290, Bostr.0124s0139
3. UDP-4-dehydro-β-L-rhamnose + NADPH + H+ => UDP-β-L-rhamnose + NADP+ (EC 1.1.1)
   enzyme: UDP-4-keto-rhamnose-4-keto-reductase, encoded by Bostr.7128s0308, Bostr.28625s0228, Bostr.22157s0022, Bostr.20129s0290, Bostr.0124s0139
4. UDP-α-D-glucose + H2O + 2 NAD+ => UDP-α-D-glucuronate + 2 NADH + 3 H+ (EC 1.1.1.22)
   enzyme: UDP-glucose 6-dehydrogenase, encoded by Bostr.0556s0591, Bostr.12396s0001, Bostr.25849s0011, Bostr.1460s0120, Bostr.2902s0284
5. UDP-α-D-glucuronate + H+ => UDP-α-D-xylose + CO2 (EC 4.1.1.35)
   enzyme: UDP-xylose synthase, encoded by Bostr.27991s0041, Bostr.27991s0142, Bostr.18473s0312, Bostr.13158s0284, Bostr.11793s0041, Bostr.25219s0010, Bostr.25219s0125, Bostr.26833s0316, Bostr.13208s0052
6. H+ + UDP-α-D-glucuronate => UDP-D-apiose + CO2 (EC 4.1.1)
7. UDP-α-D-glucuronate => UDP-α-D-galacturonate (EC 5.1.3.6)
   enzyme: UDP-glucuronate 4-epimerase, encoded by Bostr.19424s0255, Bostr.7867s0895, Bostr.25993s0245, Bostr.25463s0087, Bostr.14547s0019, Bostr.5325s0120
8. UDP-α-D-xylose <=> UDP-β-L-arabinopyranose (EC 5.1.3.5)
   enzyme: UDP-xylose 4-epimerase, encoded by Bostr.15697s0362, Bostr.7867s0198, Bostr.29223s0046, Bostr.25463s0230, Bostr.13671s0178, Bostr.23794s0619, Bostr.22157s0002, Bostr.3148s0008, Bostr.10689s0024

Genes (34): Bostr.7128s0308, Bostr.28625s0228, Bostr.20129s0290, Bostr.0124s0139, Bostr.22157s0022, Bostr.0556s0591, Bostr.12396s0001, Bostr.25849s0011, Bostr.1460s0120, Bostr.2902s0284, Bostr.27991s0041, Bostr.27991s0142, Bostr.18473s0312, Bostr.13158s0284, Bostr.11793s0041, Bostr.25219s0010, Bostr.25219s0125, Bostr.26833s0316, Bostr.13208s0052, Bostr.19424s0255, Bostr.7867s0895, Bostr.25993s0245, Bostr.25463s0087, Bostr.14547s0019, Bostr.5325s0120, Bostr.15697s0362, Bostr.7867s0198, Bostr.29223s0046, Bostr.25463s0230, Bostr.13671s0178, Bostr.23794s0619, Bostr.22157s0002, Bostr.3148s0008, Bostr.10689s0024

This is the pathway UDP-sugars interconversion

Identifier: PWY-5114
Pathway class: Metabolite Interconversion; UDP-sugar Biosynthesis
Sub-pathways: UDP-α-D-galacturonate biosynthesis I (from UDP-D-glucuronate); UDP-α-D-xylose biosynthesis; UDP-β-L-arabinose biosynthesis I (from UDP-α-D-xylose); UDP-β-L-rhamnose biosynthesis
Linked pathways: UDP-α-D-galacturonate -> UDP-α-D-galacturonate biosynthesis II (from D-galacturonate); UDP-β-L-arabinopyranose -> UDP-β-L-arabinose biosynthesis II (from β-L-arabinose)
Evidence in the reference record: computational

Summary (from the reference record of this pathway):
This super-pathway shows the interconnectivity of UDP-sugars in plants. For additional details on the various sugars, see the individual subpathways.
